Organism: Lentimicrobium saccharophilum. Proteins placed by automatic annotation (unreviewed entries).

Member: tRNA-guanosine(34) preQ1 transglycosylase (EC 2.4.2.29). Genes: tgt (TBC1_11557, A0A0S7BPX4)
  7-aminomethyl-7-carbaguanine + guanosine(34) in tRNA = 7-aminomethyl-7-carbaguanosine(34) in tRNA + guanine [RHEA:24104]
Member: S-adenosylmethionine:tRNA ribosyltransferase-isomerase (EC 2.4.99.17). Genes: queA (TBC1_111765, A0A0S7C396), queA (TBC1_112055, A0A0S7C459)
  7-aminomethyl-7-carbaguanosine(34) in tRNA + S-adenosyl-L-methionine = epoxyqueuosine(34) in tRNA + adenine + L-methionine + 2 H(+) [RHEA:32155]
Member: epoxyqueuosine reductase (EC 1.17.99.6). Genes: queG (TBC1_11243, A0A0S7BVF5)
  epoxyqueuosine(34) in tRNA + AH2 = queuosine(34) in tRNA + A + H2O [RHEA:32159]

Pathway: tRNA-queuosine biosynthesis (trna modification) in Lentimicrobium saccharophilum.
